Organism: Triticum turgidum
Source: MapMan bin assignment (PLAZA 5.0)

Genes assigned to this bin (6):
TRITD4Av1G198890, TRITD4Bv1G008200, TRITD5Av1G142070, TRITD5Bv1G131510, TRITD6Av1G054870, TRITD6Bv1G065820

MapMan bin: Clade-specific metabolism > Brassicaceae > glucosinolate biosynthesis > gamma-glutamyl peptidase
Identifier: 30.1.1.7
Parent bin: Clade-specific metabolism > Brassicaceae > glucosinolate biosynthesis
